RNA biosynthesis > transcriptional regulation > NIN-like  transcription factor superfamily > transcription factor (NLP)
Sorghum bicolor, MapMan bin assignment (PLAZA 5.0)

Identifier: 15.5.6.2
Parent bin: RNA biosynthesis > transcriptional regulation > NIN-like  transcription factor superfamily

Genes assigned to this bin (5):
- LOC8057535 (protein NLP3)
- LOC8077550 (protein NLP3)
- LOC8074162 (protein NLP1)
- LOC8060198 (protein NLP2)
- LOC8085681 (protein NLP1)
